Regulon: Rsa1.0_00949.1_g00010.1 targets
Species: Raphanus sativus
Database: PlantRegMap
Method: promoter motif matches that lie in conserved elements or pass the FunTFBS conservation filter

Targets with a functional binding site (FunTFBS) (55):
Rsa1.0_01629.1_g00003.1, Rsa1.0_00604.1_g00015.1, Rsa1.0_00019.1_g00027.1, Rsa1.0_06102.1_g00001.1, Rsa1.0_02800.1_g00002.1, Rsa1.0_01779.1_g00004.1, Rsa1.0_01413.1_g00002.1, Rsa1.0_03387.1_g00004.1, Rsa1.0_00190.1_g00017.1, Rsa1.0_03959.1_g00003.1, Rsa1.0_00502.1_g00013.1, Rsa1.0_00215.1_g00016.1, Rsa1.0_01529.1_g00003.1, Rsa1.0_00661.1_g00008.1, Rsa1.0_00419.1_g00010.1, Rsa1.0_00578.1_g00002.1, Rsa1.0_00117.1_g00008.1, Rsa1.0_02300.1_g00004.1, Rsa1.0_00604.1_g00016.1, Rsa1.0_02754.1_g00003.1, Rsa1.0_00220.1_g00022.1, Rsa1.0_02202.1_g00003.1, Rsa1.0_00248.1_g00011.1, Rsa1.0_00009.1_g00042.1, Rsa1.0_00825.1_g00015.1,
Rsa1.0_05388.1_g00003.1, Rsa1.0_00237.1_g00012.1, Rsa1.0_00240.1_g00015.1, Rsa1.0_05544.1_g00003.1, Rsa1.0_01505.1_g00010.1, Rsa1.0_01454.1_g00007.1, Rsa1.0_03381.1_g00004.1, Rsa1.0_02570.1_g00001.1, Rsa1.0_06561.1_g00002.1, Rsa1.0_00019.1_g00028.1, Rsa1.0_02621.1_g00010.1, Rsa1.0_06825.1_g00001.1, Rsa1.0_00994.1_g00002.1, Rsa1.0_00291.1_g00011.1, Rsa1.0_02226.1_g00001.1, Rsa1.0_02432.1_g00005.1, Rsa1.0_01077.1_g00004.1, Rsa1.0_00361.1_g00011.1, Rsa1.0_00248.1_g00012.1, Rsa1.0_00269.1_g00015.1, Rsa1.0_00015.1_g00022.1, Rsa1.0_00127.1_g00025.1, Rsa1.0_01828.1_g00002.1, Rsa1.0_05293.1_g00006.1, Rsa1.0_00019.1_g00071.1,
Rsa1.0_00380.1_g00018.1, Rsa1.0_01530.1_g00008.1, Rsa1.0_02474.1_g00005.1, Rsa1.0_00009.1_g00041.1, Rsa1.0_00556.1_g00016.1

Targets with a motif in a conserved element (200):
Rsa1.0_00002.1_g00062.1, Rsa1.0_00007.1_g00006.1, Rsa1.0_00007.1_g00008.1, Rsa1.0_00013.1_g00041.1, Rsa1.0_00016.1_g00095.1, Rsa1.0_00018.1_g00013.1, Rsa1.0_00018.1_g00034.1, Rsa1.0_00019.1_g00026.1, Rsa1.0_00021.1_g00014.1, Rsa1.0_00029.1_g00036.1, Rsa1.0_00034.1_g00024.1, Rsa1.0_00035.1_g00005.1, Rsa1.0_00036.1_g00033.1, Rsa1.0_00036.1_g00034.1, Rsa1.0_00037.1_g00015.1, Rsa1.0_00037.1_g00021.1, Rsa1.0_00037.1_g00028.1, Rsa1.0_00038.1_g00027.1, Rsa1.0_00040.1_g00003.1, Rsa1.0_00041.1_g00039.1, Rsa1.0_00048.1_g00016.1, Rsa1.0_00050.1_g00024.1, Rsa1.0_00053.1_g00006.1, Rsa1.0_00058.1_g00002.1, Rsa1.0_00069.1_g00045.1,
Rsa1.0_00073.1_g00011.1, Rsa1.0_00081.1_g00010.1, Rsa1.0_00087.1_g00005.1, Rsa1.0_00091.1_g00025.1, Rsa1.0_00119.1_g00020.1, Rsa1.0_00119.1_g00023.1, Rsa1.0_00122.1_g00003.1, Rsa1.0_00124.1_g00036.1, Rsa1.0_00131.1_g00016.1, Rsa1.0_00131.1_g00017.1, Rsa1.0_00134.1_g00003.1, Rsa1.0_00160.1_g00011.1, Rsa1.0_00173.1_g00020.1, Rsa1.0_00173.1_g00040.1, Rsa1.0_00178.1_g00021.1, Rsa1.0_00178.1_g00022.1, Rsa1.0_00187.1_g00018.1, Rsa1.0_00187.1_g00019.1, Rsa1.0_00198.1_g00003.1, Rsa1.0_00203.1_g00012.1, Rsa1.0_00212.1_g00011.1, Rsa1.0_00216.1_g00009.1, Rsa1.0_00216.1_g00010.1, Rsa1.0_00221.1_g00002.1, Rsa1.0_00221.1_g00018.1,
Rsa1.0_00221.1_g00019.1, Rsa1.0_00228.1_g00002.1, Rsa1.0_00240.1_g00022.1, Rsa1.0_00250.1_g00017.1, Rsa1.0_00250.1_g00018.1, Rsa1.0_00252.1_g00022.1, Rsa1.0_00253.1_g00004.1, Rsa1.0_00253.1_g00005.1, Rsa1.0_00253.1_g00013.1, Rsa1.0_00278.1_g00021.1, Rsa1.0_00280.1_g00018.1, Rsa1.0_00301.1_g00017.1, Rsa1.0_00323.1_g00023.1, Rsa1.0_00326.1_g00019.1, Rsa1.0_00346.1_g00015.1, Rsa1.0_00356.1_g00001.1, Rsa1.0_00363.1_g00004.1, Rsa1.0_00408.1_g00012.1, Rsa1.0_00417.1_g00021.1, Rsa1.0_00421.1_g00010.1, Rsa1.0_00426.1_g00002.1, Rsa1.0_00442.1_g00017.1, Rsa1.0_00456.1_g00006.1, Rsa1.0_00469.1_g00001.1, Rsa1.0_00469.1_g00011.1,
Rsa1.0_00472.1_g00015.1, Rsa1.0_00472.1_g00016.1, Rsa1.0_00478.1_g00012.1, Rsa1.0_00479.1_g00006.1, Rsa1.0_00479.1_g00013.1, Rsa1.0_00480.1_g00022.1, Rsa1.0_00484.1_g00011.1, Rsa1.0_00503.1_g00016.1, Rsa1.0_00532.1_g00001.1, Rsa1.0_00542.1_g00017.1, Rsa1.0_00561.1_g00002.1, Rsa1.0_00577.1_g00021.1, Rsa1.0_00612.1_g00004.1, Rsa1.0_00612.1_g00005.1, Rsa1.0_00612.1_g00012.1, Rsa1.0_00640.1_g00006.1, Rsa1.0_00645.1_g00007.1, Rsa1.0_00645.1_g00008.1, Rsa1.0_00661.1_g00002.1, Rsa1.0_00668.1_g00010.1, Rsa1.0_00672.1_g00002.1, Rsa1.0_00676.1_g00003.1, Rsa1.0_00711.1_g00002.1, Rsa1.0_00720.1_g00013.1, Rsa1.0_00749.1_g00017.1,
Rsa1.0_00782.1_g00001.1, Rsa1.0_00822.1_g00001.1, Rsa1.0_00865.1_g00011.1, Rsa1.0_00893.1_g00007.1, Rsa1.0_00897.1_g00002.1, Rsa1.0_00897.1_g00011.1, Rsa1.0_00923.1_g00020.1, Rsa1.0_00944.1_g00008.1, Rsa1.0_00952.1_g00002.1, Rsa1.0_00961.1_g00009.1, Rsa1.0_00978.1_g00012.1, Rsa1.0_00980.1_g00013.1, Rsa1.0_01028.1_g00011.1, Rsa1.0_01048.1_g00008.1, Rsa1.0_01075.1_g00006.1, Rsa1.0_01077.1_g00003.1, Rsa1.0_01136.1_g00010.1, Rsa1.0_01144.1_g00005.1, Rsa1.0_01151.1_g00002.1, Rsa1.0_01183.1_g00008.1, Rsa1.0_01186.1_g00008.1, Rsa1.0_01327.1_g00011.1, Rsa1.0_01327.1_g00012.1, Rsa1.0_01399.1_g00006.1, Rsa1.0_01413.1_g00001.1,
Rsa1.0_01419.1_g00015.1, Rsa1.0_01424.1_g00002.1, Rsa1.0_01553.1_g00001.1, Rsa1.0_01609.1_g00009.1, Rsa1.0_01651.1_g00001.1, Rsa1.0_01656.1_g00008.1, Rsa1.0_01668.1_g00002.1, Rsa1.0_01717.1_g00001.1, Rsa1.0_01753.1_g00009.1, Rsa1.0_01768.1_g00008.1, Rsa1.0_01827.1_g00006.1, Rsa1.0_01836.1_g00007.1, Rsa1.0_01894.1_g00003.1, Rsa1.0_01951.1_g00005.1, Rsa1.0_01951.1_g00006.1, Rsa1.0_01965.1_g00005.1, Rsa1.0_01975.1_g00012.1, Rsa1.0_01996.1_g00001.1, Rsa1.0_01996.1_g00002.1, Rsa1.0_02021.1_g00003.1, Rsa1.0_02109.1_g00005.1, Rsa1.0_02173.1_g00001.1, Rsa1.0_02186.1_g00002.1, Rsa1.0_02275.1_g00001.1, Rsa1.0_02319.1_g00006.1,
Rsa1.0_02365.1_g00004.1, Rsa1.0_02365.1_g00005.1, Rsa1.0_02520.1_g00002.1, Rsa1.0_02557.1_g00001.1, Rsa1.0_02565.1_g00001.1, Rsa1.0_02567.1_g00002.1, Rsa1.0_02672.1_g00005.1, Rsa1.0_02687.1_g00004.1, Rsa1.0_02719.1_g00003.1, Rsa1.0_02750.1_g00004.1, Rsa1.0_02774.1_g00007.1, Rsa1.0_02807.1_g00007.1, Rsa1.0_02807.1_g00008.1, Rsa1.0_02881.1_g00001.1, Rsa1.0_02949.1_g00001.1, Rsa1.0_03009.1_g00002.1, Rsa1.0_03010.1_g00005.1, Rsa1.0_03022.1_g00002.1, Rsa1.0_03194.1_g00005.1, Rsa1.0_03257.1_g00002.1, Rsa1.0_03282.1_g00005.1, Rsa1.0_03355.1_g00003.1, Rsa1.0_03381.1_g00002.1, Rsa1.0_03506.1_g00004.1, Rsa1.0_03521.1_g00005.1,
Rsa1.0_03521.1_g00006.1, Rsa1.0_03598.1_g00003.1, Rsa1.0_03631.1_g00006.1, Rsa1.0_03839.1_g00001.1, Rsa1.0_03878.1_g00006.1, Rsa1.0_03962.1_g00003.1, Rsa1.0_04081.1_g00003.1, Rsa1.0_04101.1_g00001.1, Rsa1.0_04110.1_g00001.1, Rsa1.0_04110.1_g00002.1, Rsa1.0_04111.1_g00004.1, Rsa1.0_04282.1_g00004.1, Rsa1.0_04282.1_g00005.1, Rsa1.0_04288.1_g00005.1, Rsa1.0_04411.1_g00007.1, Rsa1.0_04556.1_g00001.1, Rsa1.0_04556.1_g00002.1, Rsa1.0_04973.1_g00004.1, Rsa1.0_05019.1_g00002.1, Rsa1.0_05436.1_g00002.1, Rsa1.0_05488.1_g00002.1, Rsa1.0_05881.1_g00001.1, Rsa1.0_06447.1_g00001.1, Rsa1.0_06447.1_g00002.1, Rsa1.0_06524.1_g00002.1
